TRNA-queuosine biosynthesis in Corynebacterium lactis RW2-5

Class: tRNA modification. Proteins placed by automatic annotation (unreviewed entries).

Member: tRNA-guanosine(34) preQ1 transglycosylase (EC 2.4.2.29). Genes: tgt (CLAC_00680, A0A0K2GYD6)
  7-aminomethyl-7-carbaguanine + guanosine(34) in tRNA = 7-aminomethyl-7-carbaguanosine(34) in tRNA + guanine [RHEA:24104]
